Malonyl-CoA biosynthesis in Paenibacillus amylolyticus

Class: Lipid metabolism. Proteins placed by automatic annotation (unreviewed entries).

Sub-pathway: malonyl-CoA from acetyl-CoA
Step 1 of 1: biotin carboxylase (EC 6.3.4.14). Genes: accC (EC604_00375, A0A5M9WKH9)
  N(6)-biotinyl-L-lysyl-[protein] + hydrogencarbonate + ATP = N(6)-carboxybiotinyl-L-lysyl-[protein] + ADP + phosphate + H(+) [RHEA:13501]
Step 1 of 1: acetyl-CoA carboxytransferase (EC 2.1.3.15). Genes: accA (EC604_10735, A0A5M9WRR2), accD (EC604_10730, A0A5M9WS50)
  N(6)-carboxybiotinyl-L-lysyl-[protein] + acetyl-CoA = N(6)-biotinyl-L-lysyl-[protein] + malonyl-CoA [RHEA:54728]
